ABC transporters - Spiroplasma diminutum
KEGG pathway sdi02010
Organism: Spiroplasma diminutum (Prokaryotes > Bacteria > Mycoplasmatota > Spiroplasma)
The steps and any description are KEGG's general ones. This genome's genes are matched to them by orthology.
Class: Environmental Information Processing > Membrane transport

[Interactions and regulation (reference wiring, genes placed by orthology)]
* Orthophosphate is linked to the complex of pstB + pstA + pstS (relation type not given).
* Spermidine/Putrescine is linked to the complex of potA + potB + potC (relation type not given).
* Oligopeptide is linked to the complex of oppF + oppD + oppC + oppB + oppA (relation type not given).
* Adenosine/Inosine/Uridine is linked to the complex of SDIMI_v3c00870 [bmpA] + SDIMI_v3c00900 [nupC] + SDIMI_v3c00880 [nupA] + SDIMI_v3c00890 [nupB] (relation type not given).
* Biotin is linked to the complex of cbiQ + cbiO (relation type not given).

[Genes]
* potC (SDIMI_v3c01340): spermidine/putrescine ABC transporter permease [K11070]
* potB (SDIMI_v3c01330): spermidine/putrescine ABC transporter permease [K11071]
* potA (SDIMI_v3c01320): spermidine/putrescine ABC transporter ATP-binding protein [K11072; EC 7.6.2.11]
* SDIMI_v3c00870: ribose/galactose ABC transporter substrate-binding protein [K07335]
* SDIMI_v3c00890: ribose/galactose ABC transporter permease [K23535]
* SDIMI_v3c00900: ribose/galactose ABC transporter permease [K23536]
* SDIMI_v3c00880: ribose/galactose ABC transporter ATP-binding protein [K23537]
* pstS (SDIMI_v3c06750): phosphate ABC transporter substrate-binding protein [K02040]
* pstA (SDIMI_v3c06740): phosphate ABC transporter permease [K02037, K02038]
* pstB (SDIMI_v3c06730): phosphate ABC transporter ATP-binding protein [K02036; EC 7.3.2.1]
* oppA (SDIMI_v3c06250): oligopeptide ABC transporter substrate-binding protein [K15580]
* oppB (SDIMI_v3c06290): oligopeptide ABC transporter permease [K15581]
* oppC (SDIMI_v3c06280): oligopeptide ABC transporter permease [K15582]
* oppD (SDIMI_v3c06270): oligopeptide ABC transporter ATP-binding protein [K15583]
* oppF (SDIMI_v3c06260): oligopeptide ABC transporter ATP-binding protein [K10823]
* cbiQ (SDIMI_v3c07500): cobalt ABC transporter permease [K16785]
* cbiO (SDIMI_v3c07520): cobalt ABC transporter ATP-binding subunit [K16786; EC 7.-.-.-]
* cbiO (SDIMI_v3c07510): cobalt ABC transporter ATP-binding subunit [K16787; EC 7.-.-.-]
